One subsystem of EMBL GEMs Halomonas lutea DSM 23508, a genome-scale metabolic model of Halomonas lutea DSM 23508: 3 reactions and 3 genes.
The model file names no subsystems; reactions are grouped by the subsystem or pathway that their identifiers have in BiGG, VMH, KEGG or MetaCyc, so a group may be only a fragment of its pathway.

1. Aminoacetaldehyde oxidation
   Aminoacetaldehyde + H2O + Nicotinamide adenine dinucleotide => Glycine + 2 H+ + Nicotinamide adenine dinucleotide - reduced  (cytosol)
   Genes: WP_019020006.1

2. Metanesulfonate reductase  NADPH2, EC 1.8.2.2
   3 H2O + 3 Nicotinamide adenine dinucleotide phosphate + Methanethiol <=> 4 H+ + Methanesulfonate + 3 Nicotinamide adenine dinucleotide phosphate - reduced  (cytosol)

3. Sulfite reductase (NADPH2), EC 1.8.1.2
   5 H+ + 3 Nicotinamide adenine dinucleotide phosphate - reduced + Sulfite => 3 H2O + Hydrogen sulfide + 3 Nicotinamide adenine dinucleotide phosphate  (cytosol)
   Genes: WP_019017701.1 and WP_019018987.1

Subsystem: Sulfur metabolism